Glycolysis / Gluconeogenesis in Lysinimicrobium pelophilum NBRC 109393
Subsystem of EMBL GEMs Lysinimicrobium pelophilum NBRC 109393, a genome-scale metabolic model of Lysinimicrobium pelophilum NBRC 109393. It holds 21 reactions and 24 genes.
The model file names no subsystems; reactions are grouped by the subsystem or pathway that their identifiers have in BiGG, VMH, KEGG or MetaCyc, so a group may be only a fragment of its pathway.

- D-Glycerate 2-phosphate <-> H2O + Phosphoenolpyruvate in the cytosol. Enolase (EC 4.2.1.11), encoded by WP_062379768.1.
- ADP + H+ + Phosphoenolpyruvate -> ATP + Pyruvate in the cytosol. Pyruvate kinase (EC 2.7.1.40), encoded by WP_062377643.1.
- L-Lactate + Nicotinamide adenine dinucleotide <-> H+ + Nicotinamide adenine dinucleotide - reduced + Pyruvate in the cytosol. L-lactate dehydrogenase (EC 1.1.1.27), encoded by WP_082092285.1.
- Nicotinamide adenine dinucleotide + Dihydrolipolprotein -> H+ + Nicotinamide adenine dinucleotide - reduced + Lipoylprotein in the cytosol. Glycine-cleavage complex (EC 1.8.1.4), no gene assigned.
- GTP + Oxaloacetate -> CO2 + GDP + Phosphoenolpyruvate in the cytosol. PEPCK re (EC 4.1.1.32), encoded by WP_062379871.1.
- D-Glycerate 2-phosphate <-> 3-Phospho-D-glycerate in the cytosol. Phosphoglycerate mutase (EC 5.4.2.12), encoded by WP_062378600.1 or WP_062379574.1 or WP_082092170.1.
- 3-Phospho-D-glycerate + ATP <-> 3-Phospho-D-glyceroyl phosphate + ADP in the cytosol. Phosphoglycerate kinase (EC 2.7.2.3), encoded by WP_062377690.1.
- Glyceraldehyde 3-phosphate + Nicotinamide adenine dinucleotide + Phosphate <-> 3-Phospho-D-glyceroyl phosphate + H+ + Nicotinamide adenine dinucleotide - reduced in the cytosol. Glyceraldehyde-3-phosphate dehydrogenase (EC 1.2.1.59), encoded by WP_062377688.1.
- D-Fructose 1,6-bisphosphate <-> Dihydroxyacetone phosphate + Glyceraldehyde 3-phosphate in the cytosol. Fructose-bisphosphate aldolase (EC 4.1.2.13), encoded by WP_062380856.1.
- Dihydroxyacetone phosphate <-> Glyceraldehyde 3-phosphate in the cytosol. Triose-phosphate isomerase (EC 5.3.1.1), encoded by WP_062377690.1 or WP_062377692.1.
- D-Fructose 1,6-bisphosphate + H2O -> D-Fructose 6-phosphate + Phosphate in the cytosol. Fructose-bisphosphatase (EC 3.1.3.11), encoded by WP_062381526.1.
- ATP + D-Fructose 6-phosphate -> ADP + D-Fructose 1,6-bisphosphate + H+ in the cytosol. Phosphofructokinase (EC 2.7.1.11), encoded by WP_062378220.1 or WP_062379781.1.
- D-Glucose 6-phosphate <-> D-Fructose 6-phosphate in the cytosol. Glucose-6-phosphate isomerase (EC 5.3.1.9), encoded by WP_062378959.1.
- D-Glucose 6-phosphate + H2O -> D-Glucose + Phosphate in the cytosol. Glucose-6-phosphate phosphatase (EC 3.1.3.9), encoded by WP_062377860.1 or WP_062381153.1.
- ATP + D-Glucose -> ADP + D-Glucose 6-phosphate + H+ in the cytosol. Hexokinase (D-glucose:ATP) (EC 2.7.1.2), encoded by WP_062378038.1 or WP_062378227.1 or WP_062380458.1.
- Glycogen -> Branching glycogen in the cytosol. 1,4-alpha-glucan branching enzyme (glycogen -> bglycogen) (EC 2.4.1.18), encoded by WP_062380197.1.
- Branching glycogen + Phosphate -> D-Glucose 1-phosphate in the cytosol. Glycogen phosphorylase (EC 2.4.1.1), encoded by WP_062381030.1.
- ATP + D-Glucose 1-phosphate + H+ -> ADPglucose + Diphosphate in the cytosol. Glucose-1-phosphate adenylyltransferase (EC 2.7.7.27), encoded by WP_062377568.1.
- ADPglucose -> ADP + Glycogen + H+ in the cytosol. Glycogen synthase (ADPGlc) (EC 2.4.1.21), no gene assigned.
- Glycogen + Phosphate -> D-Glucose 1-phosphate in the cytosol. Glycogen phosphorylase, encoded by WP_062380197.1 or WP_062381030.1.
- Branching glycogen -> Glycogen in the cytosol. Glycogen debranching enzyme (bglycogen -> glycogen) (EC 2.4.1.18), encoded by WP_062379012.1.